# RNA biosynthesis > RNA polymerase II-dependent transcription > transcription co-activation > TAF module shared with SAGA/TFIId complexes

Organism: Pisum sativum
Source: MapMan bin assignment (PLAZA 5.0)

RNA biosynthesis > RNA polymerase II-dependent transcription > transcription co-activation > TAF module shared with SAGA/TFIId complexes > component TAF5 (1):
Psat5g032640

RNA biosynthesis > RNA polymerase II-dependent transcription > transcription co-activation > TAF module shared with SAGA/TFIId complexes > component TAF6 (2):
- Psat3g179000
- Psat5g175760

RNA biosynthesis > RNA polymerase II-dependent transcription > transcription co-activation > TAF module shared with SAGA/TFIId complexes > component TAF9 (1):
- Psat0s1953g0320

RNA biosynthesis > RNA polymerase II-dependent transcription > transcription co-activation > TAF module shared with SAGA/TFIId complexes > component TAF10 (1):
- Psat0s2083g0280

RNA biosynthesis > RNA polymerase II-dependent transcription > transcription co-activation > TAF module shared with SAGA/TFIId complexes > component TAF12 (2):
Psat4g182480 Psat6g081520

Identifier: 15.3.4.1
Parent bin: RNA biosynthesis > RNA polymerase II-dependent transcription > transcription co-activation
Child terms with annotated genes: RNA biosynthesis > RNA polymerase II-dependent transcription > transcription co-activation > TAF module shared with SAGA/TFIId complexes > component TAF5 (1); RNA biosynthesis > RNA polymerase II-dependent transcription > transcription co-activation > TAF module shared with SAGA/TFIId complexes > component TAF6 (2); RNA biosynthesis > RNA polymerase II-dependent transcription > transcription co-activation > TAF module shared with SAGA/TFIId complexes > component TAF9 (1); RNA biosynthesis > RNA polymerase II-dependent transcription > transcription co-activation > TAF module shared with SAGA/TFIId complexes > component TAF10 (1); RNA biosynthesis > RNA polymerase II-dependent transcription > transcription co-activation > TAF module shared with SAGA/TFIId complexes > component TAF12 (2)
